Galactose metabolism in Azospirillum palustre

Class: Carbohydrate metabolism. Proteins placed by automatic annotation (unreviewed entries).

Member: UDP-glucose 4-epimerase (EC 5.1.3.2). Genes: galE (CRT60_17390, A0A2B8BH20), galE (CRT60_01610, A0A2B8BKN1)
  UDP-alpha-D-glucose = UDP-alpha-D-galactose [RHEA:22168]
